# Secondary metabolism > terpenoids > methylerythritol phosphate (MEP) pathway > 1-deoxy-D-xylulose 5-phosphate synthase (DXS)

Organism: Cucumis sativus
Source: MapMan bin assignment (MapMan store resource 536)

Genes assigned to this bin (4):
- csav3_1g031250
- csav3_2g031800
- csav3_3g006930
- csav3_6g005620

Identifier: 9.1.2.2
Parent bin: Secondary metabolism > terpenoids > methylerythritol phosphate (MEP) pathway
